A KEGG organism pathway
Organism: Halomonas cupida (Prokaryotes > Bacteria > other Gammaproteobacteria > Halomonas)
Projected from a reference pathway through KEGG orthologs, so not all of it need apply to this organism.

Interactions and regulation (reference wiring, genes placed by orthology)
* Key: -> activation, -| inhibition, => induced expression, =| repressed expression, --- binding, -+- dissociation, ..> indirect effect, -/- lost interaction, ... state change.
* Orthophosphate is linked to phoR (relation type not given)
* phoR -> phoB (phosphorylation)
* phoB => MRB56_04110 [ALP]
* Nitrate/Nitrite is linked to MRB56_13325 [narX] (relation type not given)
* MRB56_13325 [narX] -> narL (phosphorylation)
* narL => MRB56_13335 [narG]/MRB56_21490 [narG]; narH; narJ; narI
* MRB56_19930 [rstB] -> MRB56_19935 [rstA] (phosphorylation)
* csrA => MRB56_13870 [barA]
* MRB56_13870 [barA] -> MRB56_12550 [uvrY] (phosphorylation)
* MRB56_05050 [baeS] -> MRB56_05045 [baeR] (phosphorylation)
* MRB56_20810 [evgS] -> MRB56_12030 [evgA]/MRB56_20815 [evgA] (phosphorylation)
* L-Noradrenaline/L-Adrenaline -> MRB56_04055 [qseC]/MRB56_22025 [qseC]
* MRB56_04055 [qseC]/MRB56_22025 [qseC] -> MRB56_04050 [qseB] (phosphorylation)
* MRB56_04050 [qseB] => MRB56_23315 [fliC]; MRB56_23420 [fliA]; motA; MRB56_23345 [flhD]; flhC
* Potassium cation -> MRB56_19325 [kdpD]
* MRB56_19325 [kdpD] -> MRB56_19330 [kdpE] (phosphorylation)
* MRB56_19330 [kdpE] => kdpA; kdpB; kdpC
* MRB56_03970 [tctE]/MRB56_13230 [tctE] -> MRB56_03965 [tctD]/MRB56_13225 [tctD] (phosphorylation)
* MRB56_03965 [tctD]/MRB56_13225 [tctD] => MRB56_03950 [tctA] group (MRB56_03950 [tctA], MRB56_05550 [tctA], MRB56_05575 [tctA], MRB56_05635 [tctA], MRB56_05775 [tctA], MRB56_08305 [tctA], MRB56_13205 [tctA], MRB56_13755 [tctA], MRB56_15190 [tctA], MRB56_15250 [tctA], MRB56_15335 [tctA], MRB56_15645 [tctA], MRB56_17395 [tctA], MRB56_19830 [tctA], MRB56_19975 [tctA], MRB56_21010 [tctA], MRB56_21745 [tctA], MRB56_22730 [tctA], MRB56_23000 [tctA], MRB56_23620 [tctA], MRB56_23650 [tctA], MRB56_23745 [tctA]); MRB56_00370 [tctB] group (MRB56_00370 [tctB], MRB56_03955 [tctB], MRB56_05545 [tctB], MRB56_05780 [tctB], MRB56_08310 [tctB], MRB56_13210 [tctB], MRB56_13750 [tctB], MRB56_15245 [tctB], MRB56_15330 [tctB], MRB56_15640 [tctB], MRB56_17400 [tctB], MRB56_19970 [tctB], MRB56_22735 [tctB], MRB56_23625 [tctB]); MRB56_00375 [tctC] group (MRB56_00375 [tctC], MRB56_03960 [tctC], MRB56_05540 [tctC], MRB56_05645 [tctC], MRB56_05785 [tctC], MRB56_13215 [tctC], MRB56_13745 [tctC], MRB56_15200 [tctC], MRB56_15240 [tctC], MRB56_15300 [tctC], MRB56_15320 [tctC], MRB56_15325 [tctC], MRB56_15350 [tctC], MRB56_15635 [tctC], MRB56_17405 [tctC], MRB56_20035 [tctC], MRB56_21000 [tctC], MRB56_21735 [tctC], MRB56_22740 [tctC], MRB56_23010 [tctC], MRB56_23630 [tctC])
* Nitrogen is linked to MRB56_22765 [glnL] (relation type not given)
* MRB56_22765 [glnL] -> ntrC (phosphorylation)
* ntrC => glnA group (glnA, MRB56_04490 [glnA], MRB56_08475 [glnA], MRB56_08540 [glnA])
* Succinate/(S)-Malate/L-Aspartate is linked to MRB56_01445 [dctB] (relation type not given)
* MRB56_01445 [dctB] -> MRB56_01440 [dctD] (phosphorylation)
* MRB56_14545 [rpoN] => MRB56_09820 [pilA]
* L-Noradrenaline/L-Adrenaline is linked to MRB56_04055 [qseC]/MRB56_22025 [qseC] (relation type not given)
* MRB56_04055 [qseC]/MRB56_22025 [qseC] -> MRB56_03925 [glrK] (indirect effect)
* MRB56_03925 [glrK] -> the complex of glrR + MRB56_14545 [rpoN] (phosphorylation)
* the complex of cheA + MRB56_23390 [tsr]/MRB56_22580 [mcp] + MRB56_23370 [cheW] -> cheY; MRB56_23385 [cheB] (phosphorylation)
* MRB56_23385 [cheB] -| MRB56_23390 [tsr]/MRB56_22580 [mcp] (demethylation)
* MRB56_23380 [cheR] -> MRB56_23390 [tsr]/MRB56_22580 [mcp] (methylation)
* (S)-Malate is linked to dcuS (relation type not given)
* dcuS -> MRB56_11505 [malR]
* MRB56_11505 [malR] => MRB56_02950 [ME2]; MRB56_11495 [maeN]
* MRB56_11750 [regB] -> MRB56_11755 [regA] (phosphorylation)
* MRB56_11755 [regA] => MRB56_03390 [CYC]; petA; MRB56_14435 [CYTB]; MRB56_14430 [CYC1]; ccoN; ccoO; MRB56_03630 [ccoQ]; ccoP; MRB56_12305 [cydA]; cydB
* flgM -| MRB56_23420 [fliA]

Genes
* phoR (MRB56_23860): (GenBank) phosphate regulon sensor histidine kinase PhoR [K07636; EC 2.7.13.3]
* phoB (MRB56_23855): (GenBank) phosphate regulon transcriptional regulator PhoB [K07657]
* MRB56_04110: alkaline phosphatase [K01077; EC 3.1.3.1]
* MRB56_11735: alkaline phosphatase D family protein [K01113; EC 3.1.3.1]
* MRB56_14650: PstS family phosphate ABC transporter substrate-binding protein [K02040]
* MRB56_23890: phosphate ABC transporter substrate-binding protein [K02040]
* MRB56_17950: porin [K09476]
* MRB56_19930: ATP-binding protein [K07639; EC 2.7.13.3]
* MRB56_19935: winged helix-turn-helix domain-containing protein [K07661]
* MRB56_13910: DegQ family serine endoprotease [K04771; EC 3.4.21.107]
* MRB56_05050: ATP-binding protein [K07642; EC 2.7.13.3]
* MRB56_05045: response regulator [K07664]
* MRB56_04055: ATP-binding protein [K07645; EC 2.7.13.3]
* MRB56_22025: ATP-binding protein [K07645; EC 2.7.13.3]
* MRB56_04050: response regulator [K07666]
* MRB56_23345: flagellar transcriptional regulator FlhD [K02403]
* flhC (MRB56_23350): (GenBank) flagellar transcriptional regulator FlhC [K02402]
* MRB56_23315: FliC/FljB family flagellin [K02406]
* MRB56_23420: RNA polymerase sigma factor FliA [K02405]
* motA (MRB56_23355): (GenBank) flagellar motor stator protein MotA [K02556]
* MRB56_19325: sensor histidine kinase KdpD [K07646; EC 2.7.13.3]
* MRB56_19330: response regulator transcription factor [K07667]
* kdpA (MRB56_19310): (GenBank) potassium-transporting ATPase subunit KdpA [K01546]
* kdpB (MRB56_19315): (GenBank) potassium-transporting ATPase subunit KdpB [K01547; EC 7.2.2.6]
* kdpC (MRB56_19320): (GenBank) potassium-transporting ATPase subunit KdpC [K01548]
* MRB56_08110: response regulator transcription factor [K07772]
* MRB56_21975: response regulator transcription factor [K07772]
* MRB56_03970: sensor histidine kinase N-terminal domain-containing protein [K07649; EC 2.7.13.3]
* MRB56_13230: sensor histidine kinase N-terminal domain-containing protein [K07649; EC 2.7.13.3]
* MRB56_03965: response regulator [K07774]
* MRB56_13225: response regulator transcription factor [K07774]
* MRB56_03950: tripartite tricarboxylate transporter permease [K07793]
* MRB56_05550: tripartite tricarboxylate transporter permease [K07793]
* MRB56_05575: tripartite tricarboxylate transporter permease [K07793]
* MRB56_05635: tripartite tricarboxylate transporter permease [K07793]
* MRB56_05775: tripartite tricarboxylate transporter permease [K07793]
* MRB56_08305: tripartite tricarboxylate transporter permease [K07793]
* MRB56_13205: tripartite tricarboxylate transporter permease [K07793]
* MRB56_13755: tripartite tricarboxylate transporter permease [K07793]
* MRB56_15190: tripartite tricarboxylate transporter permease [K07793]
* MRB56_15250: tripartite tricarboxylate transporter permease [K07793]
* MRB56_15335: tripartite tricarboxylate transporter permease [K07793]
* MRB56_15645: tripartite tricarboxylate transporter permease [K07793]
* MRB56_17395: tripartite tricarboxylate transporter permease [K07793]
* MRB56_19830: tripartite tricarboxylate transporter permease [K07793]
* MRB56_19975: tripartite tricarboxylate transporter permease [K07793]
* MRB56_21010: tripartite tricarboxylate transporter permease [K07793]
* MRB56_21745: tripartite tricarboxylate transporter permease [K07793]
* MRB56_22730: tripartite tricarboxylate transporter permease [K07793]
* MRB56_23000: tripartite tricarboxylate transporter permease [K07793]
* MRB56_23620: tripartite tricarboxylate transporter permease [K07793]
* MRB56_23650: tripartite tricarboxylate transporter permease [K07793]
* MRB56_23745: tripartite tricarboxylate transporter permease [K07793]
* MRB56_00370: tripartite tricarboxylate transporter TctB family protein [K07794]
* MRB56_03955: tripartite tricarboxylate transporter TctB family protein [K07794]
* MRB56_05545: tripartite tricarboxylate transporter TctB family protein [K07794]
* MRB56_05780: tripartite tricarboxylate transporter TctB family protein [K07794]
* MRB56_08310: tripartite tricarboxylate transporter TctB family protein [K07794]
* MRB56_13210: tripartite tricarboxylate transporter TctB family protein [K07794]
* MRB56_13750: tripartite tricarboxylate transporter TctB family protein [K07794]
* MRB56_15245: tripartite tricarboxylate transporter TctB family protein [K07794]
* MRB56_15330: tripartite tricarboxylate transporter TctB family protein [K07794]
* MRB56_15640: tripartite tricarboxylate transporter TctB family protein [K07794]
* MRB56_17400: tripartite tricarboxylate transporter TctB family protein [K07794]
* MRB56_19970: tripartite tricarboxylate transporter TctB family protein [K07794]
* MRB56_22735: tripartite tricarboxylate transporter TctB family protein [K07794]
* MRB56_23625: tripartite tricarboxylate transporter TctB family protein [K07794]
* MRB56_00375: tripartite tricarboxylate transporter substrate binding protein [K07795]
* MRB56_03960: tripartite tricarboxylate transporter substrate binding protein [K07795]
* MRB56_05540: tripartite tricarboxylate transporter substrate binding protein [K07795]
* MRB56_05645: tripartite tricarboxylate transporter substrate binding protein [K07795]
* MRB56_05785: tripartite tricarboxylate transporter substrate binding protein [K07795]
* MRB56_13215: tripartite tricarboxylate transporter substrate binding protein [K07795]
* MRB56_13745: tripartite tricarboxylate transporter substrate binding protein [K07795]
* MRB56_15200: tripartite tricarboxylate transporter substrate binding protein [K07795]
* MRB56_15240: tripartite tricarboxylate transporter substrate binding protein [K07795]
* MRB56_15300: tripartite tricarboxylate transporter substrate binding protein [K07795]
* MRB56_15320: tripartite tricarboxylate transporter substrate binding protein [K07795]
* MRB56_15325: tripartite tricarboxylate transporter substrate binding protein [K07795]
* MRB56_15350: tripartite tricarboxylate transporter substrate binding protein [K07795]
* MRB56_15635: tripartite tricarboxylate transporter substrate binding protein [K07795]
* MRB56_17405: ABC transporter substrate-binding protein [K07795]
* MRB56_20035: tripartite tricarboxylate transporter substrate binding protein [K07795]
* MRB56_21000: tripartite tricarboxylate transporter substrate binding protein [K07795]
* MRB56_21735: tripartite tricarboxylate transporter substrate binding protein [K07795]
* MRB56_22740: tripartite tricarboxylate transporter substrate binding protein [K07795]
* MRB56_23010: tripartite tricarboxylate transporter substrate binding protein [K07795]
* MRB56_23630: tripartite tricarboxylate transporter substrate binding protein [K07795]
* MRB56_11930: COX15/CtaA family protein [K02259; EC 1.17.99.9]
* dnaA (MRB56_00005): (GenBank) chromosomal replication initiator protein DnaA [K02313]
* MRB56_00955: M15 family metallopeptidase [K08641; EC 3.4.13.22]
* MRB56_23480: aldolase/citrate lyase family protein [K01644; EC 4.1.3.34]
* dcuS (MRB56_11500): (GenBank) DcuS/MalK family sensor histidine kinase [K11614; EC 2.7.13.3]
* MRB56_11505: response regulator [K11615]
* MRB56_02950: NAD-dependent malic enzyme [K00027; EC 1.1.1.38]
* MRB56_11495: 2-hydroxycarboxylate transporter family protein [K11616]
* MRB56_13325: histidine kinase [K07673; EC 2.7.13.3]
* narL (MRB56_13320): (GenBank) two-component system response regulator NarL [K07684]
* MRB56_13335: nitrate reductase subunit alpha [K00370; EC 1.7.5.1, 1.7.99.-]
* MRB56_21490: nitrate reductase subunit alpha [K00370; EC 1.7.5.1, 1.7.99.-]
* narH (MRB56_13340): (GenBank) nitrate reductase subunit beta [K00371; EC 1.7.5.1, 1.7.99.-]
* narH (MRB56_21495): (GenBank) nitrate reductase subunit beta [K00371; EC 1.7.5.1, 1.7.99.-]
* narI (MRB56_13350): (GenBank) respiratory nitrate reductase subunit gamma [K00374; EC 1.7.5.1, 1.7.99.-]
* narI (MRB56_21505): (GenBank) respiratory nitrate reductase subunit gamma [K00374; EC 1.7.5.1, 1.7.99.-]
* narJ (MRB56_13345): (GenBank) nitrate reductase molybdenum cofactor assembly chaperone [K00373]
* narJ (MRB56_21500): (GenBank) nitrate reductase molybdenum cofactor assembly chaperone [K00373]
* MRB56_13870: ATP-binding protein [K07678; EC 2.7.13.3]
* MRB56_12550: response regulator [K07689]
* csrA (MRB56_18925): (GenBank) carbon storage regulator CsrA [K03563]
* MRB56_20810: transporter substrate-binding domain-containing protein [K07679; EC 2.7.13.3]
* MRB56_12030: response regulator transcription factor [K07690]
* MRB56_20815: response regulator transcription factor [K07690]
* MRB56_07165: beta-lactamase [K01467; EC 3.5.2.6]
* MRB56_08590: fatty acid desaturase [K10255; EC 1.14.19.23, 1.14.19.45]
* MRB56_03015: fimbria/pilus outer membrane usher protein [K07347]
* MRB56_15085: fimbrial biogenesis outer membrane usher protein [K07347]
* MRB56_23935: fimbrial biogenesis outer membrane usher protein [K07347]
* MRB56_20350: type II and III secretion system protein family protein [K02280]
* MRB56_03025: [protein-PII] uridylyltransferase [K00990; EC 2.7.7.59]
* MRB56_22765: ATP-binding protein [K07708; EC 2.7.13.3]
* ntrC (MRB56_22760): (GenBank) nitrogen regulation protein NR(I) [K07712]
* MRB56_04490: glutamine synthetase [K01915; EC 6.3.1.2]
* MRB56_08475: glutamine synthetase family protein [K01915; EC 6.3.1.2]
* MRB56_08540: glutamine synthetase family protein [K01915; EC 6.3.1.2]
* glnA (MRB56_22770): (GenBank) glutamate--ammonia ligase [K01915; EC 6.3.1.2]
* MRB56_21080: short-chain fatty acid transporter [K02106]
* MRB56_01280: acetyl-CoA C-acetyltransferase [K00626; EC 2.3.1.9]
* MRB56_14625: acetyl-CoA C-acyltransferase [K00626; EC 2.3.1.9]
* MRB56_16150: acetyl-CoA C-acetyltransferase [K00626; EC 2.3.1.9]
* MRB56_01445: ATP-binding protein [K10125; EC 2.7.13.3]
* MRB56_01440: sigma-54 dependent transcriptional regulator [K10126]
* MRB56_14545: RNA polymerase factor sigma-54 [K03092]
* MRB56_09820: pilin [K02650]
* MRB56_03925: HAMP domain-containing histidine kinase [K07711; EC 2.7.13.3]
* glrR (MRB56_03935): (GenBank) two-component system response regulator GlrR [K07715]
* MRB56_23380: chemotaxis protein CheR [K00575; EC 2.1.1.80]
* MRB56_22580: methyl-accepting chemotaxis protein [K03406]
* MRB56_23390: methyl-accepting chemotaxis protein [K05874]
* MRB56_23370: chemotaxis protein CheW [K03408]
* cheA (MRB56_23365): (GenBank) chemotaxis protein CheA [K03407; EC 2.7.13.3]
* cheY (MRB56_23395): (GenBank) chemotaxis response regulator CheY [K03413]
* MRB56_23385: chemotaxis response regulator protein-glutamate methylesterase [K03412; EC 3.1.1.61, 3.5.1.44]
* MRB56_00210: TRAP transporter substrate-binding protein [K11688]
* MRB56_00240: TRAP transporter substrate-binding protein [K11688]
* MRB56_00250: TRAP transporter substrate-binding protein [K11688]
* dctP (MRB56_00765): (GenBank) TRAP transporter substrate-binding protein DctP [K11688]
* MRB56_00805: TRAP transporter substrate-binding protein [K11688]
* dctP (MRB56_00970): (GenBank) TRAP transporter substrate-binding protein DctP [K11688]
* MRB56_02100: DctP family TRAP transporter solute-binding subunit [K11688]
* dctP (MRB56_03545): (GenBank) TRAP transporter substrate-binding protein DctP [K11688]
* dctP (MRB56_04485): (GenBank) TRAP transporter substrate-binding protein DctP [K11688]
* MRB56_04665: TRAP transporter substrate-binding protein [K11688]
* MRB56_04830: TRAP transporter substrate-binding protein [K11688]
* MRB56_04890: DctP family TRAP transporter solute-binding subunit [K11688]
* dctP (MRB56_05145): (GenBank) TRAP transporter substrate-binding protein DctP [K11688]
* MRB56_05285: TRAP transporter substrate-binding protein [K11688]
* MRB56_05525: TRAP transporter substrate-binding protein [K11688]
* MRB56_06840: TRAP transporter substrate-binding protein [K11688]
* dctP (MRB56_06875): (GenBank) TRAP transporter substrate-binding protein DctP [K11688]
* MRB56_07310: TRAP transporter substrate-binding protein [K11688]
* dctP (MRB56_09650): (GenBank) TRAP transporter substrate-binding protein DctP [K11688]
* MRB56_10250: TRAP transporter substrate-binding protein [K11688]
* MRB56_10285: TRAP transporter substrate-binding protein [K11688]
* MRB56_11475: TRAP transporter substrate-binding protein [K11688]
* MRB56_12110: TRAP transporter substrate-binding protein [K11688]
* MRB56_12180: TRAP transporter substrate-binding protein [K11688]
* MRB56_12475: TRAP transporter substrate-binding protein [K11688]
* MRB56_12540: sialic acid TRAP transporter substrate-binding protein SiaP [K11688]
* MRB56_15410: TRAP transporter substrate-binding protein [K11688]
* MRB56_15550: sialic acid TRAP transporter substrate-binding protein SiaP [K11688]
* MRB56_15610: TRAP transporter substrate-binding protein [K11688]
* MRB56_17755: TRAP transporter substrate-binding protein [K11688]
* MRB56_19075: TRAP transporter substrate-binding protein [K11688]
* MRB56_20470: TRAP transporter substrate-binding protein [K11688]
* MRB56_20765: TRAP transporter substrate-binding protein [K11688]
* MRB56_20840: TRAP transporter substrate-binding protein [K11688]
* dctP (MRB56_21165): (GenBank) TRAP transporter substrate-binding protein DctP [K11688]
* dctP (MRB56_23455): (GenBank) TRAP transporter substrate-binding protein DctP [K11688]
* MRB56_23495: DctP family TRAP transporter solute-binding subunit [K11688]
* MRB56_23895: TRAP transporter substrate-binding protein [K11688]
* MRB56_00215: TRAP transporter small permease [K11689]
* MRB56_00255: TRAP transporter small permease [K11689]
* MRB56_00760: TRAP transporter small permease [K11689]
* MRB56_00815: TRAP transporter small permease subunit [K11689]
* MRB56_00965: TRAP transporter small permease [K11689]
* MRB56_02095: TRAP transporter small permease subunit [K11689]
* MRB56_03540: TRAP transporter small permease [K11689]
* MRB56_04475: TRAP transporter small permease subunit [K11689]
* MRB56_04670: TRAP transporter small permease [K11689]
* MRB56_04835: TRAP transporter small permease [K11689]
* MRB56_04895: TRAP transporter small permease [K11689]
* MRB56_05280: TRAP transporter small permease subunit [K11689]
* MRB56_05520: TRAP transporter small permease [K11689]
* MRB56_06845: TRAP transporter small permease [K11689]
* MRB56_06870: TRAP transporter small permease [K11689]
* MRB56_07315: TRAP transporter small permease [K11689]
* MRB56_09655: TRAP transporter small permease subunit [K11689]
* MRB56_10255: TRAP transporter small permease [K11689]
* MRB56_10280: TRAP transporter small permease [K11689]
* MRB56_11470: TRAP transporter small permease [K11689]
* MRB56_12115: TRAP transporter small permease [K11689]
* MRB56_12185: TRAP transporter small permease [K11689]
* MRB56_12480: TRAP transporter small permease [K11689]
* MRB56_12535: TRAP transporter small permease [K11689]
* MRB56_15405: TRAP transporter small permease [K11689]
* MRB56_15545: TRAP transporter small permease [K11689]
* MRB56_15605: TRAP transporter small permease [K11689]
* MRB56_17750: TRAP transporter small permease [K11689]
* MRB56_19070: TRAP transporter small permease [K11689]
* MRB56_20770: TRAP transporter small permease [K11689]
* MRB56_20845: TRAP transporter small permease [K11689]
* MRB56_21170: TRAP transporter small permease subunit [K11689]
* MRB56_23300: TRAP transporter small permease [K11689]
* MRB56_23450: TRAP transporter small permease [K11689]
* MRB56_23490: TRAP transporter small permease [K11689]
* MRB56_00220: TRAP transporter large permease [K11690]
* MRB56_00260: TRAP transporter large permease subunit [K11690]
* MRB56_00755: TRAP transporter large permease [K11690]
* MRB56_00810: TRAP transporter large permease subunit [K11690]
* MRB56_00960: TRAP transporter large permease [K11690]
* MRB56_02090: TRAP transporter large permease [K11690]
* MRB56_03535: TRAP transporter large permease [K11690]
* MRB56_04480: TRAP transporter large permease subunit [K11690]
* MRB56_04675: TRAP transporter large permease [K11690]
* MRB56_04840: TRAP transporter large permease [K11690]
* MRB56_04900: TRAP transporter large permease [K11690]
* MRB56_05150: TRAP transporter large permease subunit [K11690]
* MRB56_05275: TRAP transporter large permease subunit [K11690]
* MRB56_05515: TRAP transporter large permease [K11690]
* MRB56_06850: TRAP transporter large permease [K11690]
* MRB56_06865: TRAP transporter large permease [K11690]
* MRB56_07320: TRAP transporter large permease subunit [K11690]
* MRB56_09660: TRAP transporter large permease [K11690]
* MRB56_10260: TRAP transporter large permease [K11690]
* MRB56_10275: TRAP transporter large permease subunit [K11690]
* MRB56_11465: TRAP transporter large permease [K11690]
* MRB56_12120: TRAP transporter large permease [K11690]
* MRB56_12190: TRAP transporter large permease [K11690]
* MRB56_12485: TRAP transporter large permease [K11690]
* MRB56_12530: TRAP transporter large permease [K11690]
* MRB56_15400: TRAP transporter large permease [K11690]
* MRB56_15540: TRAP transporter large permease [K11690]
* MRB56_15600: TRAP transporter large permease subunit [K11690]
* MRB56_17745: TRAP transporter large permease [K11690]
* MRB56_19065: TRAP transporter large permease [K11690]
* MRB56_20460: TRAP transporter large permease [K11690]
* MRB56_20775: TRAP transporter large permease [K11690]
* MRB56_20850: TRAP transporter large permease [K11690]
* MRB56_21175: TRAP transporter large permease subunit [K11690]
* MRB56_23295: TRAP transporter large permease [K11690]
* MRB56_23445: TRAP transporter large permease [K11690]
* MRB56_23485: TRAP transporter large permease [K11690]
* MRB56_12210: glutaminase [K01425; EC 3.5.1.2]
* MRB56_11750: ATP-binding protein [K15011; EC 2.7.13.3]
* MRB56_11755: response regulator transcription factor [K15012]
* petA (MRB56_14440): (GenBank) ubiquinol-cytochrome c reductase iron-sulfur subunit [K00411; EC 7.1.1.8]
* MRB56_14435: cytochrome bc complex cytochrome b subunit [K00412]
* MRB56_14430: cytochrome c1 [K00413]
* MRB56_03390: c-type cytochrome [K08738]
* ccoN (MRB56_03640): (GenBank) cytochrome-c oxidase, cbb3-type subunit I [K00404; EC 7.1.1.9]
* ccoO (MRB56_03635): (GenBank) cytochrome-c oxidase, cbb3-type subunit II [K00405]
* MRB56_03630: cbb3-type cytochrome c oxidase subunit 3 [K00407]
* ccoP (MRB56_03625): (GenBank) cytochrome-c oxidase, cbb3-type subunit III [K00406]
* MRB56_12305: cytochrome ubiquinol oxidase subunit I [K00425; EC 7.1.1.7]
* cydB (MRB56_12300): (GenBank) cytochrome d ubiquinol oxidase subunit II [K00426; EC 7.1.1.7]
* MRB56_07065: TolC family outer membrane protein [K12340]
* MRB56_21570: TolC family outer membrane protein [K12340]
* MRB56_14150: low molecular weight phosphotyrosine protein phosphatase [K25307; EC 3.1.3.48]
* wecB (MRB56_09850): (GenBank) UDP-N-acetylglucosamine 2-epimerase (non-hydrolyzing) [K01791; EC 5.1.3.14]
* wecC (MRB56_09855): (GenBank) UDP-N-acetyl-D-mannosamine dehydrogenase [K02472; EC 1.1.1.336]
* flgM (MRB56_23265): (GenBank) flagellar biosynthesis anti-sigma factor FlgM [K02398]
* MRB56_19980

The pathway described above: Two-component system - Halomonas cupida
KEGG pathway hck02020
Class: Environmental Information Processing > Signal transduction
